Organism: Eufriesea mexicana. Proteins placed by automatic annotation (unreviewed entries).

Sub-pathway: L-homocysteine from S-adenosyl-L-homocysteine
Step 1 of 1: adenosylhomocysteinase (EC 3.13.2.1). Genes: WN48_08037 (A0A310SGQ7)
  S-adenosyl-L-homocysteine + H2O = L-homocysteine + adenosine [RHEA:21708]

Pathway: L-homocysteine biosynthesis (amino-acid biosynthesis) in Eufriesea mexicana.
